Glutathione metabolism in Kocuria rosea subsp. polaris

Class: Sulfur metabolism. Proteins placed by automatic annotation (unreviewed entries).

Member: glutathione gamma-glutamate hydrolase (EC 3.4.19.13); gamma-glutamyltransferase (EC 2.3.2.2). Genes: GY22_07215 (A0A0A6VUL5)
  glutathione + H2O = L-cysteinylglycine + L-glutamate [RHEA:28807]
  an N-terminal (5-L-glutamyl)-[peptide] + an alpha-amino acid = 5-L-glutamyl amino acid + an N-terminal L-alpha-aminoacyl-[peptide] [RHEA:23904]
  an S-substituted glutathione + H2O = an S-substituted L-cysteinylglycine + L-glutamate [RHEA:59468]
